IGF1
Organism: Homo sapiens
Modification: phosphorylation
Evidence: text mining, prediction, high-throughput screens or automatic expansion of pathway diagrams; not curated as such by hand; the effect may be indirect
Protein name: Insulin-like growth factor 1

Proteins and sites reported downstream:
- ACLY: Ser455 [Sparser; PMID 27015560]
- AKT1: Thr308 [Sparser; PMID 19402821, 9368760]; Ser473 [Sparser; PMID 12875741, 19183465]
- AKT1S1: Thr246 [REACH, Sparser; PMID 20163929, 22490886]
- APP: Thr743 [REACH; PMID 19167357]
- AR: Ser215 [REACH, Sparser; PMID 19679072, 27487144]
- BAD: Ser75 [REACH; PMID 20179209]; Ser99 [REACH, RLIMS-P; PMID 24049436, 9346240]; Ser118 [REACH, Sparser; PMID 10949026]
- BCL2L11: Ser69 [REACH; PMID 32050589]
- CAV1: Tyr14 [Sparser; PMID 12135605]
- CHEK1: Ser280 [REACH; PMID 15710331]
- CTNNB1: Ser552 [REACH; PMID 27384483, 29668981]; Ser675 [REACH; PMID 27863006]
- EIF4EBP1: Ser65 [REACH; PMID 28178522]
- ESR1: Ser118 [REACH, Sparser; PMID 25062775, 28096479]; Ser167 [REACH; PMID 28096479]
- FLNA: Ser2152 [Sparser; PMID 18598695]
- FOXG1: Thr279 [REACH, Sparser; PMID 22357867]
- FOXO1: Thr24 [REACH, Sparser; PMID 12891709, 25531007, 25676570, 28881681]; Ser256 [REACH; PMID 25531007, 25676570]; Ser319 [REACH, Sparser; PMID 12891709, 25531007, 25676570]
- FOXO3: Ser253 [REACH; PMID 28774889]
- GSK3A: Ser21 [Sparser; PMID 10561508]
- GSK3B: Ser9 [REACH, Sparser; PMID 25880554, 26637371]
- HDAC3: Ser424 [REACH; PMID 32398667]
- IGF1R: Tyr980 [REACH, Sparser; PMID 32849999]; Tyr1161 [Sparser; PMID 19258508]; Tyr1165 [REACH; PMID 23675206]; Tyr1166 [REACH; PMID 23675206]
- IRS1: Ser307 [REACH, Sparser; PMID 11160134, 15589136, 26474286]; Ser312 [RLIMS-P; PMID 15952059]; Tyr612 [REACH, Sparser; PMID 19762915, 22362362, 22941977, 25886138, 28545881]; Ser616 [REACH, Sparser; PMID 26474286, 26956053]; Ser636 [REACH; PMID 26474286]; Ser639 [REACH; PMID 26474286]; Tyr896 [REACH; PMID 25886138]; Ser1101 [REACH; PMID 26474286, 26956053]
- NOS1: Ser852 [REACH; PMID 28932186]; Ser1417 [REACH; PMID 28932186]
- NOS3: Ser1177 [REACH, Sparser; PMID 16225848]
- PDPK1: Ser241 [REACH; PMID 22575459]
- PREX1: Ser1169 [Sparser; PMID 25961466]
- PRKAA1: Ser496 [REACH, Sparser; PMID 24467442]
- PTK2: Tyr397 [REACH, Sparser; PMID 15694384, 20230795]
- PXN: Tyr118 [REACH; PMID 20230795]; Ser126 [REACH; PMID 20395438]; Ser178 [REACH; PMID 20395438]
- RPS6KB1: Thr252 [REACH; PMID 23119004]; Thr412 [REACH, Sparser; PMID 19795384, 19956695, 23119004]
- RXRA: Ser21 [REACH; PMID 32249683]
- SHC1: Tyr427 [REACH, Sparser; PMID 19008912]
- SKP2: Ser72 [REACH; PMID 19270694]
- SOX2: Thr118 [REACH, Sparser; PMID 28607354]
- SRC: Tyr419 [REACH; PMID 22148072]
- STAT3: Tyr705 [REACH, Sparser; PMID 11777539, 24491388]
- STK11: Ser428 [Sparser; PMID 19274086]
- STX7: Ser126 [REACH, Sparser; PMID 31665227]
- TBC1D1: Ser237 [REACH; PMID 27550988]
- TBC1D4: Ser666 [RLIMS-P; PMID 17617058]
- TH: Ser62 [Sparser; PMID 28611445]
- TP53: Ser46 [REACH; PMID 23814485]
- TSC2: Ser939 [REACH; PMID 24612393]; Thr1462 [REACH; PMID 24612393]
- WNK1: Thr60 [REACH; PMID 22119528]
- YBX1: Ser102 [REACH; PMID 23641145]